One subsystem of Lachancea_fermentati (Yeast-Species-GEMs, models), a genome-scale metabolic model of Lachancea fermentati: 7 reactions and 5 genes.

1. acetyl-CoA carboxylase, reaction, EC 6.3.4.14
   acetyl-CoA + ATP + bicarbonate -> ADP + H+ + malonyl-CoA + phosphate  (cytoplasm)
   Genes: A0A1G4M7N9_LACFM and A0A1G4M8Z8_LACFM
   KEGG R00742; MetaNetX MNXR95219

2. adenosylmethionine-8-amino-7-oxononanoate transaminase, EC 2.6.1.62
   8-amino-7-oxononanoate + S-adenosyl-L-methionine <-> 7,8-diaminononanoate + S-adenosyl-4-methylthio-2-oxobutanoate  (cytoplasm)
   Genes: A0A1G4M7L5_LACFM
   KEGG R03231; MetaNetX MNXR95806

3. biotin synthase, EC 2.8.1.6
   dethiobiotin + polysulphur <-> biotin + 2 H+  (cytoplasm)
   Genes: A0A1G4MHI7_LACFM

4. biotin-[acetyl-CoA-carboxylase] ligase, EC 6.3.4.-, 6.3.4.10, 6.3.4.11, 6.3.4.15, 6.3.4.9
   ATP + biotin + H+ -> biotinyl-5'-AMP + diphosphate  (cytoplasm)
   Genes: A0A1G4M7N9_LACFM
   KEGG R01074; MetaNetX MNXR96208

5. 3-oxoacyl-ACP reductase (3-hydroxybutanoyl-ACP), EC 1.1.1.100
   H+ + NADPH + acetoacetyl-ACP -> NADP(+) + 3-hydroxybutanoyl-ACP  (mitochondrion)
   Genes: A0A1G4MFA5_LACFM

6. 3-oxoacyl-ACP reductase (3-hydroxyhexanoyl-ACP), EC 1.1.1.100
   H+ + NADPH + 3-oxo-hexanoyl-ACP -> NADP(+) + 3-hydroxyhexanoyl-ACP  (mitochondrion)
   Genes: A0A1G4MFA5_LACFM

7. 3-oxoacyl-ACP reductase (3-hydroxyoctanoyl-ACP), EC 1.1.1.100
   H+ + NADPH + 3-oxo-octanoyl-ACP -> NADP(+) + 3-hydroxyoctanoyl-ACP  (mitochondrion)
   Genes: A0A1G4MFA5_LACFM

Genes: A0A1G4M7N9_LACFM, A0A1G4M8Z8_LACFM, A0A1G4M7L5_LACFM, A0A1G4MHI7_LACFM, A0A1G4MFA5_LACFM

Subsystem: Biotin metabolism